One subsystem of EMBL GEMs Gilvimarinus agarilyticus JEA5, a genome-scale metabolic model of Gilvimarinus agarilyticus JEA5: 3 reactions and 4 genes.
The model file names no subsystems; reactions are grouped by the subsystem or pathway that their identifiers have in BiGG, VMH, KEGG or MetaCyc, so a group may be only a fragment of its pathway.

1. Glycerol-3-phosphate dehydrogenase (FAD), EC 1.1.99.5
   FAD + Glycerol 3-phosphate → Dihydroxyacetone phosphate + FADH2  (cytosol)
   Genes: WP_041522548.1 or WP_052480891.1

2. Inositol 2-dehydrogenase, EC 1.1.1.18
   Myo-Inositol + NAD+ → H+ + NADH + 2-Inosose  (cytosol)
   Genes: WP_052481008.1

3. 3-oxoacid CoA-transferase (Succinyl-CoA: acetoacetate), EC 2.8.3.5
   Acetoacetate + Succinyl-CoA → Acetoacetyl-CoA + Succinate  (cytosol)
   Genes: WP_041522292.1

Subsystem: Central Metabolism